Pathway: RNA degradation - Marinitoga piezophila
KEGG pathway mpz03018
Organism: Marinitoga piezophila (Prokaryotes > Bacteria > Thermotogota > Marinitoga)
Genes are placed on KEGG's reference pathway by orthology. The organism may not use every step.
Class: Genetic Information Processing > Folding, sorting and degradation

[Genes]
Marpi_1850: phosphopyruvate hydratase [K01689; EC 4.2.1.11]
Marpi_1453: polyribonucleotide nucleotidyltransferase [K00962; EC 2.7.7.8]
Marpi_1891: ribonuclease R [K12573; EC 3.1.13.1]
Marpi_1839: DNA/RNA helicase, superfamily II [K05592; EC 5.6.2.7]
Marpi_0096: transcription termination factor Rho [K03628]
Marpi_1363: hypothetical protein [K18682; EC 3.1.-.-]
Marpi_0145: 6-phosphofructokinase [K00850; EC 2.7.1.11]
Marpi_0460: chaperone protein DnaK [K04043]
Marpi_1900: chaperonin GroL [K04077; EC 5.6.1.7]
Marpi_1091: RNA chaperone Hfq [K03666]
